One subsystem of AGORA2 Dorea longicatena ERR1022428, a genome-scale metabolic model of Dorea longicatena ERR1022428, version 2.01: 10 reactions and 8 genes.

reaction | equation | compartment | EC | gene rule | PMID
acyl-carrier protein synthase | apoprotein + CoA -> acyl carrier protein + H+ + adenosine 3,5-bismonophosphate(4-) | cytosol | 2.7.8.7 | - | -
3-methyl-2-oxobutanoate hydroxymethyltransferase | 3-methyl-2-oxobutanoate + H2O + 5,10-Methylenetetrahydrofolate -> 2-Dehydropantoate + 5,6,7,8-Tetrahydrofolate | cytosol | 2.1.2.11 | - | -
2 dehydropantoate 2 reductase | 2-Dehydropantoate + H+ + NADPH <-> NADP+ + (R)-Pantoate | cytosol | 1.1.1.169 | ERR1022428.contigs.RAST.CDS.3126 or (ERR1022428.contigs.RAST.CDS.660 or ERR1022428.contigs.RAST.CDS.768) | -
pantothenate synthase | beta-alanine + ATP + (R)-Pantoate -> AMP + H+ + (R)-Pantothenate + Diphosphate | cytosol | 6.3.2.1 | ERR1022428.contigs.RAST.CDS.89 | -
Pantothenate Kinase | ATP + (R)-Pantothenate -> D-4-Phosphopantothenate + ADP + H+ | cytosol | 2.7.1.33 | ERR1022428.contigs.RAST.CDS.2376 | -
Phosphopantothenate-Cysteine Ligase | D-4-Phosphopantothenate + ATP + L-cysteine -> N-((R)-4-Phosphopantothenoyl)-L-cysteine + AMP + H+ + Diphosphate | cytosol | 6.3.2.-, 6.3.2.5 | ERR1022428.contigs.RAST.CDS.176 | -
Phosphopantothenoylcysteine Decarboxylase | N-((R)-4-Phosphopantothenoyl)-L-cysteine + H+ -> CO2 + Pantetheine 4-phosphate | cytosol | 4.1.1.36 | ERR1022428.contigs.RAST.CDS.176 and ERR1022428.contigs.RAST.CDS.176 | -
Phosphopantetheine Adenylyltransferase (Ec 2.7.7.3) | ATP + H+ + Pantetheine 4-phosphate -> Dephospho-CoA + Diphosphate | cytosol | - | ERR1022428.contigs.RAST.CDS.3182 | -
Dephospho Coenzyme A Kinase | ATP + Dephospho-CoA -> ADP + CoA + H+ | cytosol | 2.7.1.24 | ERR1022428.contigs.RAST.CDS.2310 | -
(R)-4-Phosphopantothenate:L-Cysteine Ligase Ec:6.3.2.5 | D-4-Phosphopantothenate + CTP + L-cysteine -> N-((R)-4-Phosphopantothenoyl)-L-cysteine + CMP + H+ + Diphosphate | cytosol | 6.3.2.5 | ERR1022428.contigs.RAST.CDS.176 | -

Subsystem: CoA synthesis